Organism: Chenopodium quinoa
Source: MapMan bin assignment (PLAZA 5.0)

Small subunit (2):
- LOC110700936 (mediator-associated protein 2-like)
- LOC110711960 (mediator-associated protein 2-like)

Large subunit (3):
- AUR62000997
- LOC110688120 (DNA-directed RNA polymerase I subunit rpa49-like)
- LOC110684352 (DNA-directed RNA polymerase I subunit rpa49-like)

MapMan bin: RNA biosynthesis > RNA polymerase I-dependent transcription > TFIf basal transcription factor heterodimer
Identifier: 15.2.5
Parent bin: RNA biosynthesis > RNA polymerase I-dependent transcription
Child terms with annotated genes: RNA biosynthesis > RNA polymerase I-dependent transcription > TFIf basal transcription factor heterodimer > small subunit (2); RNA biosynthesis > RNA polymerase I-dependent transcription > TFIf basal transcription factor heterodimer > large subunit (3)
